Lysine biosynthesis - Candidatus Ruthia magnifica (Calyptogena magnifica)
KEGG pathway rma00300
Organism: Candidatus Ruthia magnifica (Calyptogena magnifica) (Prokaryotes > Bacteria > other Gammaproteobacteria > Ruthturnera)
Projected from a reference pathway through KEGG orthologs, so not all of it need apply to this organism.
Class: Metabolism > Amino acid metabolism

[Lysine biosynthesis, succinyl-DAP pathway, aspartate => lysine (module M00016, complete in this genome)]
(1) L-Aspartate => 4-Phospho-L-aspartate. ATP + L-Aspartate <=> ADP + 4-Phospho-L-aspartate (R00480, EC 2.7.2.4). Catalysed by aspartate kinase: Rmag_0585.
(2) 4-Phospho-L-aspartate => L-Aspartate 4-semialdehyde. L-Aspartate 4-semialdehyde + Orthophosphate + NADP+ <=> 4-Phospho-L-aspartate + NADPH + H+ (R02291, EC 1.2.1.11). Catalysed by aspartate-semialdehyde dehydrogenase: Rmag_0951.
(3) L-Aspartate 4-semialdehyde => (2S,4S)-4-Hydroxy-2,3,4,5-tetrahydrodipicolinate. L-Aspartate 4-semialdehyde + Pyruvate <=> (2S,4S)-4-Hydroxy-2,3,4,5-tetrahydrodipicolinate + H2O (R10147, EC 4.3.3.7). Catalysed by 4-hydroxy-tetrahydrodipicolinate synthase: Rmag_0278.
(4) (2S,4S)-4-Hydroxy-2,3,4,5-tetrahydrodipicolinate => 2,3,4,5-Tetrahydrodipicolinate. 2,3,4,5-Tetrahydrodipicolinate + NAD+ + H2O <=> (2S,4S)-4-Hydroxy-2,3,4,5-tetrahydrodipicolinate + NADH + H+ (R04198, EC 1.17.1.8). Catalysed by 4-hydroxy-tetrahydrodipicolinate reductase: Rmag_0828. Alternatively: 2,3,4,5-Tetrahydrodipicolinate + NADP+ + H2O <=> (2S,4S)-4-Hydroxy-2,3,4,5-tetrahydrodipicolinate + NADPH + H+ (R04199, EC 1.17.1.8). Catalysed by 4-hydroxy-tetrahydrodipicolinate reductase: Rmag_0828.
(5) 2,3,4,5-Tetrahydrodipicolinate => N-Succinyl-2-L-amino-6-oxoheptanedioate. Succinyl-CoA + 2,3,4,5-Tetrahydrodipicolinate + H2O <=> CoA + N-Succinyl-2-L-amino-6-oxoheptanedioate (R04365, EC 2.3.1.117). Catalysed by 2,3,4,5-tetrahydropyridine-2,6-dicarboxylate N-succinyltransferase: Rmag_0074.
(6) N-Succinyl-2-L-amino-6-oxoheptanedioate <=> N-Succinyl-LL-2,6-diaminoheptanedioate. N-Succinyl-LL-2,6-diaminoheptanedioate + 2-Oxoglutarate <=> N-Succinyl-2-L-amino-6-oxoheptanedioate + L-Glutamate (R04475, EC 2.6.1.17). Catalysed by acetylornithine/N-succinyldiaminopimelate aminotransferase: Rmag_0453.
(7) N-Succinyl-LL-2,6-diaminoheptanedioate => LL-2,6-Diaminoheptanedioate. N-Succinyl-LL-2,6-diaminoheptanedioate + H2O <=> Succinate + LL-2,6-Diaminoheptanedioate (R02734, EC 3.5.1.18). Catalysed by succinyl-diaminopimelate desuccinylase: Rmag_0274.
(8) LL-2,6-Diaminoheptanedioate <=> meso-2,6-Diaminoheptanedioate (R02735, EC 5.1.1.7). Catalysed by diaminopimelate epimerase: Rmag_0550.
(9) meso-2,6-Diaminoheptanedioate => L-Lysine. meso-2,6-Diaminoheptanedioate <=> L-Lysine + CO2 (R00451, EC 4.1.1.20). Catalysed by diaminopimelate decarboxylase: Rmag_0103.

[Further reactions]
- meso-2,6-Diaminoheptanedioate => UDP-N-acetylmuramoyl-L-alanyl-gamma-D-glutamyl-meso-2,6-diaminopimelate. ATP + UDP-N-acetylmuramoyl-L-alanyl-D-glutamate + meso-2,6-Diaminoheptanedioate <=> ADP + Orthophosphate + UDP-N-acetylmuramoyl-L-alanyl-gamma-D-glutamyl-meso-2,6-diaminopimelate (R02788, EC 6.3.2.13). Catalysed by UDP-N-acetylmuramoyl-L-alanyl-D-glutamate--2,6-diaminopimelate ligase: Rmag_0155.
- UDP-N-acetylmuramoyl-L-alanyl-gamma-D-glutamyl-meso-2,6-diaminopimelate => UDP-N-acetylmuramoyl-L-alanyl-D-glutamyl-6-carboxy-L-lysyl-D-alanyl-D-alanine. ATP + UDP-N-acetylmuramoyl-L-alanyl-gamma-D-glutamyl-meso-2,6-diaminopimelate + D-Alanyl-D-alanine <=> ADP + Orthophosphate + UDP-N-acetylmuramoyl-L-alanyl-D-glutamyl-6-carboxy-L-lysyl-D-alanyl-D-alanine (R04617, EC 6.3.2.10). Catalysed by UDP-N-acetylmuramoyl-tripeptide--D-alanyl-D-alanine ligase: Rmag_0153.
- L-Homoserine <=> L-Aspartate 4-semialdehyde. L-Homoserine + NAD+ <=> L-Aspartate 4-semialdehyde + NADH + H+ (R01773, EC 1.1.1.3). Catalysed by homoserine dehydrogenase: Rmag_0769.
- L-Homoserine <=> L-Aspartate 4-semialdehyde. L-Homoserine + NADP+ <=> L-Aspartate 4-semialdehyde + NADPH + H+ (R01775, EC 1.1.1.3). Catalysed by homoserine dehydrogenase: Rmag_0769.

[Modules complete in this genome]
- Lysine biosynthesis, succinyl-DAP pathway, aspartate => lysine (M00016)
